# Protein biosynthesis > ribosome biogenesis > small ribosomal subunit (SSU) > SSU proteome > component RPS8

Organism: Capsicum annuum
Source: MapMan bin assignment (PLAZA 5.0)

Genes assigned to this bin (4):
CAN.G181.31 CAN.G874.20 CAN.G492.29 CAN.G337.37

Identifier: 17.1.3.1.9
Parent bin: Protein biosynthesis > ribosome biogenesis > small ribosomal subunit (SSU) > SSU proteome
